# Lipid metabolism > lipid A biosynthesis > lipid-A-disaccharide synthase (LpxB)

Organism: Hordeum vulgare
Source: MapMan bin assignment (PLAZA 5.0)

Genes assigned to this bin (1):
- Horvu_MOREX_3H01G432900

Identifier: 5.6.4
Parent bin: Lipid metabolism > lipid A biosynthesis
